LPS O-antigen biosynthesis in Thermomonas brevis

Class: Bacterial outer membrane biogenesis. Proteins placed by automatic annotation (unreviewed entries).

Member: dTDP-4-dehydrorhamnose reductase (EC 1.1.1.133). Genes: rfbD (H9L17_13170, A0A7G9QRZ4)
  dTDP-beta-L-rhamnose + NADP(+) = dTDP-4-dehydro-beta-L-rhamnose + NADPH + H(+) [RHEA:21796]
